flavin biosynthesis II (archaea) in Fragilariopsis cylindrus
Subsystem of 16bestgem Fragilariopsis cylindrus, a genome-scale metabolic model of Fragilariopsis cylindrus. It holds 7 reactions and 14 genes.

1. bifunctional 3,4-dihydroxy-2-butanone 4-phosphate synthase/GTP cyclohydrolase II protein (DIOHBUTANONEPSYN-RXN)
   D-ribulose 5-phosphate -> H+ + formate + 1-deoxy-L-glycero-tetrulose 4-phosphate  (cytosol)
   Genes: (FRACYDRAFT_236331) or (FRACYDRAFT_172456) or (FRACYDRAFT_197036) or (FRACYDRAFT_180826) or (FRACYDRAFT_184503)

2. Lumazine synthase (LUMAZINESYN-RXN)
   5-amino-6-(D-ribitylamino)uracil + 1-deoxy-L-glycero-tetrulose 4-phosphate -> H+ + 6,7-dimethyl-8-(1-D-ribityl)lumazine + phosphate + 2 H2O  (cytosol)
   Genes: FRACYDRAFT_165914

3. riboflavin synthase (RIBOFLAVIN-SYN-RXN)
   2 6,7-dimethyl-8-(1-D-ribityl)lumazine + H+ -> 5-amino-6-(D-ribitylamino)uracil + riboflavin  (cytosol)
   Genes: (FRACYDRAFT_165914) or (FRACYDRAFT_152647)

4. ATP:FMN adenylyltransferase (FADSYN-RXN)
   FMN + ATP + H+ <-> FAD + diphosphate  (cytosol)
   Genes: (FRACYDRAFT_259092) or (FRACYDRAFT_223970 and FRACYDRAFT_154081) or (FRACYDRAFT_154081) or (FRACYDRAFT_189181 and FRACYDRAFT_254451)

5. 2,5-diamino-6-ribosylamino-4(3H)-pyrimidinone 5'-phosphate reductase (RXN-10057)
   2,5-diamino-6-(5-phospho-D-ribosylamino)pyrimidin-4(3H)-one + NADH + H+ -> 2,5-diamino-6-(5-phospho-D-ribitylamino)pyrimidin-4(3H)-one + NAD+  (cytosol)
   Genes: FRACYDRAFT_180826

6. 2,5-diamino-6-(5-phosphoribitylamino)pyrimidin-4(3H)-one deaminase (RXN-10058)
   H+ + 2,5-diamino-6-(5-phospho-D-ribitylamino)pyrimidin-4(3H)-one + H2O -> 5-amino-6-(5-phospho-D-ribitylamino)uracil + ammonium  (cytosol)
   Genes: (FRACYDRAFT_180826) or (FRACYDRAFT_197036) or (FRACYDRAFT_184503) or (FRACYDRAFT_258999)

7. pyrimidine phosphatase (RIBOPHOSPHAT-RXN)
   5-amino-6-(5-phospho-D-ribitylamino)uracil + H2O -> 5-amino-6-(D-ribitylamino)uracil + phosphate  (cytosol)
   Genes: FRACYDRAFT_179801